Pathway: Streptomycin biosynthesis - Rhizobium lentis
KEGG pathway rln00521
Organism: Rhizobium lentis (Prokaryotes > Bacteria > Alphaproteobacteria > Rhizobium)
The steps and any description are KEGG's general ones. This genome's genes are matched to them by orthology.
Class: Metabolism > Biosynthesis of other secondary metabolites

dTDP-L-Rha biosynthesis, Glc-1P => dTDP-L-Rha (module M00793, complete in this genome):
1. D-Glucose 1-phosphate => dTDP-glucose. dTTP + D-Glucose 1-phosphate <=> Diphosphate + dTDP-glucose (R02328, EC 2.7.7.24). Catalysed by glucose-1-phosphate thymidylyltransferase: rfbA (J0663_16515).
2. dTDP-glucose => dTDP-4-oxo-6-deoxy-D-glucose. dTDP-glucose <=> dTDP-4-oxo-6-deoxy-D-glucose + H2O (R06513, EC 4.2.1.46). Catalysed by dTDP-glucose 4,6-dehydratase: rfbB (J0663_16525).
3. dTDP-4-oxo-6-deoxy-D-glucose <=> dTDP-4-dehydro-beta-L-rhamnose (R06514, EC 5.1.3.13). Catalysed by dTDP-4-dehydrorhamnose 3,5-epimerase: rfbC (J0663_09860), rfbC (J0663_16530).
4. dTDP-4-dehydro-beta-L-rhamnose => dTDP-L-rhamnose. dTDP-L-rhamnose + NADP+ <=> dTDP-4-dehydro-beta-L-rhamnose + NADPH + H+ (R02777, EC 1.1.1.133). Catalysed by dTDP-4-dehydrorhamnose reductase: rfbD (J0663_16520).

Further reactions:
D-Glucose 1-phosphate <=> D-Glucose 6-phosphate (R08639, EC 5.4.2.2). Catalysed by phosphoglucomutase: J0663_05930.
1D-myo-Inositol 3-phosphate => myo-Inositol. 1D-myo-Inositol 3-phosphate + H2O <=> myo-Inositol + Orthophosphate (R01187, EC 3.1.3.25). Catalysed by myo-inositol-1(or 4)-monophosphatase: J0663_05435, J0663_12915, J0663_22485, J0663_22605.
myo-Inositol => 2,4,6/3,5-Pentahydroxycyclohexanone. myo-Inositol + NAD+ <=> 2,4,6/3,5-Pentahydroxycyclohexanone + NADH + H+ (R01183, EC 1.1.1.18). Catalysed by myo-inositol 2-dehydrogenase / D-chiro-inositol 1-dehydrogenase: iolG (J0663_03425), J0663_31020.
D-Glucose => D-Glucose 6-phosphate. ATP + D-Glucose <=> ADP + D-Glucose 6-phosphate (R00299, EC 2.7.1.2). Catalysed by glucokinase: J0663_09545, J0663_24345; glucokinase: J0663_24545.

Modules complete in this genome:
dTDP-L-Rha biosynthesis, Glc-1P => dTDP-L-Rha (M00793)
